Pathway: Pentose and glucuronate interconversions - Rhodophyticola sp. CCM32
KEGG pathway boo00040
Organism: Rhodophyticola sp. CCM32 (Prokaryotes > Bacteria > Alphaproteobacteria > Rhodophyticola)
The steps and any description are KEGG's general ones. This genome's genes are matched to them by orthology.
Class: Metabolism > Carbohydrate metabolism

Glucuronate degradation, glucuronate => pyruvate + glyceraldehyde-3P (module M00061, complete in this genome):
(1) D-Glucuronate <=> D-Fructuronate (R01482, EC 5.3.1.12). Catalysed by glucuronate isomerase: uxaC (E2K80_14220).
(2) D-Fructuronate <=> D-Mannonate. D-Mannonate + NAD+ <=> D-Fructuronate + NADH + H+ (R02454, EC 1.1.1.57). Catalysed by fructuronate reductase: E2K80_14225.
(3) D-Mannonate <=> 2-Dehydro-3-deoxy-D-gluconate. D-Mannonate <=> 2-Dehydro-3-deoxy-D-gluconate + H2O (R05606, EC 4.2.1.8). Catalysed by mannonate dehydratase: uxuA (E2K80_05130), uxuA (E2K80_07800), E2K80_11190.
(4) 2-Dehydro-3-deoxy-D-gluconate <=> 2-Dehydro-3-deoxy-6-phospho-D-gluconate. ATP + 2-Dehydro-3-deoxy-D-gluconate <=> ADP + 2-Dehydro-3-deoxy-6-phospho-D-gluconate (R01541, EC 2.7.1.45). Catalysed by 2-dehydro-3-deoxygluconokinase: E2K80_14230.
(5) 2-Dehydro-3-deoxy-6-phospho-D-gluconate <=> Pyruvate + D-Glyceraldehyde 3-phosphate. 2-Dehydro-3-deoxy-6-phospho-D-gluconate <=> D-Glyceraldehyde 3-phosphate + Pyruvate (R05605, EC 4.1.2.14). Catalysed by 2-dehydro-3-deoxyphosphogluconate aldolase / (4S)-4-hydroxy-2-oxoglutarate aldolase: eda (E2K80_07695).

Further reactions:
- UDP-glucose <=> UDP-glucuronate. UDP-glucose + H2O + 2 NAD+ <=> UDP-glucuronate + 2 NADH + 2 H+ (R00286, EC 1.1.1.22). Catalysed by UDPglucose 6-dehydrogenase: E2K80_14640.
- Xylitol <=> D-Xylulose. Xylitol + NAD+ <=> D-Xylulose + NADH + H+ (R01896, EC 1.1.1.9). Catalysed by D-xylulose reductase: E2K80_03620.
- D-Xylulose <=> D-Xylulose 5-phosphate. ATP + D-Xylulose <=> ADP + D-Xylulose 5-phosphate (R01639, EC 2.7.1.17). Catalysed by xylulokinase: xylB (E2K80_03615).
- D-Glucose 1-phosphate => UDP-glucose. UTP + D-Glucose 1-phosphate <=> Diphosphate + UDP-glucose (R00289, EC 2.7.7.9). Catalysed by UTP--glucose-1-phosphate uridylyltransferase: galU (E2K80_14570), galU (E2K80_15955).
- D-Galacturonate <=> D-Tagaturonate (R01983, EC 5.3.1.12). Catalysed by glucuronate isomerase: uxaC.
- D-Tagaturonate => D-Altronate. D-Altronate + NAD+ <=> D-Tagaturonate + NADH + H+ (R02555, EC 1.1.1.58). Catalysed by tagaturonate reductase: E2K80_05105.
- D-Xylonate <=> 2-Dehydro-3-deoxy-D-xylonate. D-Xylonate <=> 2-Dehydro-3-deoxy-D-xylonate + H2O (R02429, EC 4.2.1.82). Catalysed by xylonate dehydratase: E2K80_03815.
- 2,5-Dioxopentanoate => 2-Oxoglutarate. 2,5-Dioxopentanoate + NADP+ + H2O <=> 2-Oxoglutarate + NADPH + H+ (R00264, EC 1.2.1.26). Catalysed by 2,5-dioxopentanoate dehydrogenase: E2K80_04365.
- 2,5-Dioxopentanoate => 2-Oxoglutarate. 2,5-Dioxopentanoate + NAD+ + H2O <=> 2-Oxoglutarate + NADH + H+ (R11768, EC 1.2.1.-). Catalysed by alpha-ketoglutaric semialdehyde dehydrogenase: E2K80_05250.
- D-Ribulose 5-phosphate <=> D-Xylulose 5-phosphate (R01529, EC 5.1.3.1). Catalysed by ribulose-phosphate 3-epimerase: E2K80_14175.
- D-Ribulose <=> D-Ribulose 5-phosphate. ATP + D-Ribulose <=> ADP + D-Ribulose 5-phosphate (R01526, EC 2.7.1.47). Catalysed by D-ribulokinase: E2K80_03640; D-ribulokinase: E2K80_06820.
- D-Ribulose 1-phosphate <=> Glycerone phosphate + Glycolaldehyde (R12696, EC 4.1.2.17). Catalysed by L-fuculose-phosphate aldolase: E2K80_13660.
- Ribitol <=> D-Ribulose. Ribitol + NAD+ <=> D-Ribulose + NADH + H+ (R01895, EC 1.1.1.56). Catalysed by ribitol 2-dehydrogenase: E2K80_03635.

Modules complete in this genome:
- Glucuronate degradation, glucuronate => pyruvate + glyceraldehyde-3P (M00061)
